# Carbohydrate metabolism > plastidial glycolysis > triosephosphate isomerase

Organism: Tarenaya hassleriana
Source: MapMan bin assignment (PLAZA 5.0)

Genes assigned to this bin (2):
- THA.LOC104804100
- THA.LOC104824776

Identifier: 3.12.3
Parent bin: Carbohydrate metabolism > plastidial glycolysis
